Organism: Oryza alta
Source: MapMan bin assignment (PLAZA 5.0)

Subgroup 1 (14):
GWHGAZTO074875, GWHGAZTO023997, GWHGAZTO067968, GWHGAZTO092035, GWHGAZTO024758, GWHGAZTO044524, GWHGAZTO073172, GWHGAZTO074167, GWHGAZTO074871, GWHGAZTO051203, GWHGAZTO097631, GWHGAZTO024755, GWHGAZTO016185, GWHGAZTO021550

Subgroup 2 (2):
GWHGAZTO073242, GWHGAZTO089364

Subgroup 3 (4):
GWHGAZTO024385, GWHGAZTO074500, GWHGAZTO064509, GWHGAZTO012468

Subgroup 4 (4):
GWHGAZTO033157, GWHGAZTO033878, GWHGAZTO082188, GWHGAZTO082868

Subgroup 5 (4):
GWHGAZTO009984, GWHGAZTO020239, GWHGAZTO062222, GWHGAZTO071885

Subgroup 6 (5):
GWHGAZTO000523 GWHGAZTO013967 GWHGAZTO006519 GWHGAZTO022158 GWHGAZTO066299

Subgroup 7 (2):
GWHGAZTO055647, GWHGAZTO003300

Subgroup 8 (4):
GWHGAZTO049249, GWHGAZTO052051, GWHGAZTO095878, GWHGAZTO098475

MapMan bin: Chromatin organisation > post-translational histone modification > histone lysine methylation > JmjC group histone demethylase activities
Identifier: 12.3.3.8
Parent bin: Chromatin organisation > post-translational histone modification > histone lysine methylation
Child terms with annotated genes: Chromatin organisation > post-translational histone modification > histone lysine methylation > JmjC group histone demethylase activities > histone demethylase (KDM3) (14); Chromatin organisation > post-translational histone modification > histone lysine methylation > JmjC group histone demethylase activities > histone demethylase (KDM5) (2); Chromatin organisation > post-translational histone modification > histone lysine methylation > JmjC group histone demethylase activities > histone demethylase (JMJD6) (4); Chromatin organisation > post-translational histone modification > histone lysine methylation > JmjC group histone demethylase activities > histone demethylase (PKDM7) (4); Chromatin organisation > post-translational histone modification > histone lysine methylation > JmjC group histone demethylase activities > histone demethylase (PKDM8) (4); Chromatin organisation > post-translational histone modification > histone lysine methylation > JmjC group histone demethylase activities > histone demethylase (PKDM9) (5); Chromatin organisation > post-translational histone modification > histone lysine methylation > JmjC group histone demethylase activities > histone demethylase (PKDM11) (2); Chromatin organisation > post-translational histone modification > histone lysine methylation > JmjC group histone demethylase activities > histone demethylase (PKDM12) (4)
